Pathway: Steroid biosynthesis - Fusarium pseudograminearum
KEGG pathway fpu00100
Organism: Fusarium pseudograminearum (Eukaryotes > Fungi > Ascomycetes > Sordariomycetes)
Projected from a reference pathway through KEGG orthologs, so not all of it need apply to this organism.
Class: Metabolism > Lipid metabolism

[Ergocalciferol biosynthesis, FPP => ergosterol/ergocalciferol (module M00102, complete in this genome)]
(1) trans,trans-Farnesyl diphosphate => Presqualene diphosphate. 2 trans,trans-Farnesyl diphosphate <=> Diphosphate + Presqualene diphosphate (R00702, EC 2.5.1.21). Catalysed by farnesyl-diphosphate farnesyltransferase: FPSE_05092.
(2) Presqualene diphosphate => Squalene. Presqualene diphosphate + NADPH + H+ <=> Diphosphate + Squalene + NADP+ (R02872, EC 2.5.1.21). Catalysed by farnesyl-diphosphate farnesyltransferase: FPSE_05092.
(3) Squalene => (S)-2,3-Epoxysqualene. Squalene + Oxygen + [Reduced NADPH---hemoprotein reductase] <=> (S)-2,3-Epoxysqualene + [Oxidized NADPH---hemoprotein reductase] + H2O (R02874, EC 1.14.14.17). Catalysed by squalene monooxygenase: FPSE_02575.
(4) (S)-2,3-Epoxysqualene <=> Lanosterol (R03199, EC 5.4.99.7). Catalysed by lanosterol synthase: FPSE_03029.
(5) Lanosterol => 4,4-Dimethyl-5alpha-cholesta-8,14,24-trien-3beta-ol. Lanosterol + 3 [Reduced NADPH---hemoprotein reductase] + 3 Oxygen <=> 4,4-Dimethyl-5alpha-cholesta-8,14,24-trien-3beta-ol + Formate + 3 [Oxidized NADPH---hemoprotein reductase] + 4 H2O (R05640, EC 1.14.14.154). Catalysed by sterol 14alpha-demethylase: FPSE_00109, FPSE_01496, FPSE_02459.
(6) 4,4-Dimethyl-5alpha-cholesta-8,14,24-trien-3beta-ol => 14-Demethyllanosterol. 14-Demethyllanosterol + NADP+ <=> 4,4-Dimethyl-5alpha-cholesta-8,14,24-trien-3beta-ol + NADPH + H+ (R05639, EC 1.3.1.70). Catalysed by Delta14-sterol reductase: FPSE_01648, FPSE_03777.
(7) 14-Demethyllanosterol => 4alpha-Methylzymosterol-4-carboxylate. 14-Demethyllanosterol + 6 Ferrocytochrome b5 + 3 Oxygen + 6 H+ <=> 4alpha-Methylzymosterol-4-carboxylate + 6 Ferricytochrome b5 + 4 H2O (R07509, EC 1.14.18.9). Catalysed by methylsterol monooxygenase: FPSE_10346.
(8) 4alpha-Methylzymosterol-4-carboxylate => 3-Keto-4-methylzymosterol. 4alpha-Methylzymosterol-4-carboxylate + NADP+ <=> 3-Keto-4-methylzymosterol + NADPH + H+ + CO2 (R07494, EC 1.1.1.170). Catalysed by sterol-4alpha-carboxylate 3-dehydrogenase (decarboxylating): FPSE_01810.
(9) 3-Keto-4-methylzymosterol => 4alpha-Methylzymosterol. 3-Keto-4-methylzymosterol + NADPH + H+ <=> 4alpha-Methylzymosterol + NADP+ (R07495, EC 1.1.1.270). Catalysed by 3-keto steroid reductase: FPSE_10479.
(10) 4alpha-Methylzymosterol => 4alpha-Carboxy-5alpha-cholesta-8,24-dien-3beta-ol. 4alpha-Methylzymosterol + 6 Ferrocytochrome b5 + 3 Oxygen + 6 H+ <=> 4alpha-Carboxy-5alpha-cholesta-8,24-dien-3beta-ol + 6 Ferricytochrome b5 + 4 H2O (R12403, EC 1.14.18.9). Catalysed by methylsterol monooxygenase: FPSE_10346.
(11) 4alpha-Carboxy-5alpha-cholesta-8,24-dien-3beta-ol => Zymosterone. 4alpha-Carboxy-5alpha-cholesta-8,24-dien-3beta-ol + NADP+ <=> Zymosterone + NADPH + H+ + CO2 (R12404, EC 1.1.1.170). Catalysed by sterol-4alpha-carboxylate 3-dehydrogenase (decarboxylating): FPSE_01810.
(12) Zymosterone => Zymosterol. Zymosterone + NADPH + H+ <=> Zymosterol + NADP+ (R12405, EC 1.1.1.270). Catalysed by 3-keto steroid reductase: FPSE_10479.
(13) Zymosterol => Fecosterol. S-Adenosyl-L-methionine + Zymosterol <=> S-Adenosyl-L-homocysteine + Fecosterol (R04427, EC 2.1.1.41). Catalysed by sterol 24-C-methyltransferase: FPSE_05610, FPSE_08317.
(14) Fecosterol <=> Episterol (R07497). Catalysed by C-8 sterol isomerase: FPSE_12229.
(15) Episterol => 5-Dehydroepisterol. Episterol + 2 Ferrocytochrome b5 + Oxygen + 2 H+ <=> 5-Dehydroepisterol + 2 Ferricytochrome b5 + 2 H2O (R07491, EC 1.14.19.20). Catalysed by Delta7-sterol 5-desaturase: FPSE_08622, FPSE_12291.
(16) 5-Dehydroepisterol => Ergosta-5,7,22,24(28)-tetraen-3beta-ol. 5-Dehydroepisterol + NADPH + H+ + Oxygen <=> Ergosta-5,7,22,24(28)-tetraen-3beta-ol + NADP+ + 2 H2O (R07506, EC 1.14.19.41). Catalysed by sterol 22-desaturase: FPSE_01847, FPSE_09181.
(17) Ergosta-5,7,22,24(28)-tetraen-3beta-ol => Ergosterol. Ergosterol + NADP+ <=> Ergosta-5,7,22,24(28)-tetraen-3beta-ol + NADPH + H+ (R05641, EC 1.3.1.71). Catalysed by Delta24(24(1))-sterol reductase: FPSE_03901.
(18) Ergosterol => Vitamin D2. Ergosterol + hn <=> Vitamin D2 (R03677). Non-enzymatic.

[Cholesterol biosynthesis, FPP => cholesterol (module M00101, partly present)]
(1) trans,trans-Farnesyl diphosphate => Presqualene diphosphate. Reaction R00702 (FPSE_05092), as in step 1 of module M00102.
(2) Presqualene diphosphate => Squalene. Reaction R02872 (FPSE_05092), as in step 2 of module M00102.
(3) Squalene => (S)-2,3-Epoxysqualene. Reaction R02874 (FPSE_02575), as in step 3 of module M00102.
(4) (S)-2,3-Epoxysqualene => Lanosterol. Reaction R03199 (FPSE_03029), as in step 4 of module M00102.
(5) Lanosterol => 4,4-Dimethyl-5alpha-cholesta-8,14,24-trien-3beta-ol. Reaction R05640 (FPSE_00109, FPSE_01496, FPSE_02459), as in step 5 of module M00102.
(6) 4,4-Dimethyl-5alpha-cholesta-8,14,24-trien-3beta-ol => 14-Demethyllanosterol. Reaction R05639 (FPSE_01648, FPSE_03777), as in step 6 of module M00102.
(7) 14-Demethyllanosterol => 4alpha-Methylzymosterol-4-carboxylate. Reaction R07509 (FPSE_10346), as in step 7 of module M00102.
(8) 4alpha-Methylzymosterol-4-carboxylate => 3-Keto-4-methylzymosterol. Reaction R07494 (FPSE_01810), as in step 8 of module M00102.
(9) 3-Keto-4-methylzymosterol => 4alpha-Methylzymosterol. Reaction R07495 (FPSE_10479), as in step 9 of module M00102.
(10) 4alpha-Methylzymosterol => 4alpha-Carboxy-5alpha-cholesta-8,24-dien-3beta-ol. Reaction R12403 (FPSE_10346), as in step 10 of module M00102.
(11) 4alpha-Carboxy-5alpha-cholesta-8,24-dien-3beta-ol => Zymosterone. Reaction R12404 (FPSE_01810), as in step 11 of module M00102.
(12) Zymosterone => Zymosterol. Reaction R12405 (FPSE_10479), as in step 12 of module M00102.
(13) Zymosterol <=> 5alpha-Cholest-8-en-3beta-ol. Zymosterol + NADPH + H+ <=> 5alpha-Cholest-8-en-3beta-ol + NADP+ (R07498, EC 1.3.1.72). Catalysed by Delta24-sterol reductase: FPSE_03059, FPSE_09657, FPSE_10291.
(14) 5alpha-Cholest-8-en-3beta-ol => Lathosterol. Lathosterol <=> 5alpha-Cholest-8-en-3beta-ol (R03353, EC 5.3.3.5). Catalysed by cholestenol Delta-isomerase: FPSE_03517, FPSE_06043, FPSE_06044.
(15) Lathosterol => 7-Dehydrocholesterol. Lathosterol + 2 Ferrocytochrome b5 + Oxygen + 2 H+ <=> 7-Dehydrocholesterol + 2 Ferricytochrome b5 + 2 H2O (R07215, EC 1.14.19.20). Catalysed by Delta7-sterol 5-desaturase: FPSE_08622, FPSE_12291.
(16) 7-Dehydrocholesterol => Cholesterol. Cholesterol + NAD+ <=> 7-Dehydrocholesterol + NADH + H+ (R01451, EC 1.3.1.21). Catalysed by 7-dehydrocholesterol reductase: FPSE_10292. Alternatively: Cholesterol + NADP+ <=> 7-Dehydrocholesterol + NADPH + H+ (R01456, EC 1.3.1.21). Catalysed by 7-dehydrocholesterol reductase: FPSE_10292.

[Further reactions]
* Cycloartenol => 24-Methylidenecycloartanol. Cycloartenol + S-Adenosyl-L-methionine <=> 24-Methylidenecycloartanol + S-Adenosyl-L-homocysteine (R07481, EC 2.1.1.41). Catalysed by sterol 24-C-methyltransferase: FPSE_05610, FPSE_08317.
* Obtusifoliol => 4alpha-Methyl-5alpha-ergosta-8,14,24(28)-trien-3beta-ol. Obtusifoliol + 3 [Reduced NADPH---hemoprotein reductase] + 3 Oxygen <=> 4alpha-Methyl-5alpha-ergosta-8,14,24(28)-trien-3beta-ol + Formate + 3 [Oxidized NADPH---hemoprotein reductase] + 4 H2O (R05731, EC 1.14.14.154). Catalysed by sterol 14alpha-demethylase: FPSE_00109, FPSE_01496, FPSE_02459.
* 4alpha-Methyl-5alpha-ergosta-8,14,24(28)-trien-3beta-ol => 4alpha-Methylfecosterol. 4alpha-Methyl-5alpha-ergosta-8,14,24(28)-trien-3beta-ol + NADPH + H+ <=> 4alpha-Methylfecosterol + NADP+ (R07483, EC 1.3.1.70). Catalysed by Delta14-sterol reductase: FPSE_01648, FPSE_03777.
* 4alpha-Methylfecosterol <=> 24-Methylenelophenol (R07484, EC 5.3.3.5). Catalysed by cholestenol Delta-isomerase: FPSE_03517, FPSE_06043, FPSE_06044.
* Delta7-Avenasterol => 5-Dehydroavenasterol. Delta7-Avenasterol + 2 Ferrocytochrome b5 + Oxygen + 2 H+ <=> 5-Dehydroavenasterol + 2 Ferricytochrome b5 + 2 H2O (R07486, EC 1.14.19.20). Catalysed by Delta7-sterol 5-desaturase: FPSE_08622, FPSE_12291.
* 5-Dehydroavenasterol <=> Isofucosterol (R07487, EC 1.3.1.21). Catalysed by 7-dehydrocholesterol reductase: FPSE_10292.
* Isofucosterol => beta-Sitosterol. Isofucosterol + NADPH + H+ <=> beta-Sitosterol + NADP+ (R07488, EC 1.3.1.-). Catalysed by Delta24-sterol reductase: FPSE_03059, FPSE_09657, FPSE_10291.
* 5-Dehydroepisterol <=> 24-Methylenecholesterol (R07492, EC 1.3.1.21). Catalysed by 7-dehydrocholesterol reductase: FPSE_10292.
* 24-Methylenecholesterol => Campesterol. 24-Methylenecholesterol + NADPH + H+ <=> Campesterol + NADP+ (R07493, EC 1.3.1.-). Catalysed by Delta24-sterol reductase: FPSE_03059, FPSE_09657, FPSE_10291.
* Episterol => 5,7,24(28)-Ergostatrienol. Episterol + 2 Ferrocytochrome b5 + Oxygen + 2 H+ <=> 5,7,24(28)-Ergostatrienol + 2 Ferricytochrome b5 + 2 H2O (R07505). Catalysed by Delta7-sterol 5-desaturase: FPSE_08622, FPSE_12291.
* 24-Methylenecholesterol => 24-epi-Campesterol. 24-Methylenecholesterol + NADPH + H+ <=> 24-epi-Campesterol + NADP+ (R11096, EC 1.3.1.-). Catalysed by Delta24-sterol reductase: FPSE_03059, FPSE_09657, FPSE_10291.
* Lanosterol <=> 24,25-Dihydrolanosterol. Lanosterol + NADPH + H+ <=> 24,25-Dihydrolanosterol + NADP+ (R03689, EC 1.3.1.72). Catalysed by Delta24-sterol reductase: FPSE_03059, FPSE_09657, FPSE_10291.
* Lanosterol => 4,4-Dimethyl-5alpha-cholesta-8,14,24-trien-3beta-ol. Lanosterol + 6 Reduced ferredoxin + 6 H+ + 3 Oxygen <=> 4,4-Dimethyl-5alpha-cholesta-8,14,24-trien-3beta-ol + Formate + 6 Oxidized ferredoxin + 4 H2O (R12323, EC 1.14.15.36). Catalysed by sterol 14alpha-demethylase: FPSE_00109, FPSE_01496, FPSE_02459.
* 14-Demethyllanosterol <=> 4,4-Dimethyl-5alpha-cholesta-8-en-3beta-ol. 14-Demethyllanosterol + NADPH + H+ <=> 4,4-Dimethyl-5alpha-cholesta-8-en-3beta-ol + NADP+ (R07499, EC 1.3.1.72). Catalysed by Delta24-sterol reductase: FPSE_03059, FPSE_09657, FPSE_10291.
* Zymosterol <=> 5alpha-Cholesta-7,24-dien-3beta-ol (R04804, EC 5.3.3.5). Catalysed by cholestenol Delta-isomerase: FPSE_03517, FPSE_06043, FPSE_06044.
* 7-Dehydrodesmosterol <=> 7-Dehydrocholesterol. 7-Dehydrodesmosterol + NADPH + H+ <=> 7-Dehydrocholesterol + NADP+ (R07507, EC 1.3.1.72). Catalysed by Delta24-sterol reductase: FPSE_03059, FPSE_09657, FPSE_10291.
* Lathosterol <=> 5alpha-Cholesta-7,24-dien-3beta-ol. Lathosterol + NADP+ <=> 5alpha-Cholesta-7,24-dien-3beta-ol + NADPH + H+ (R05703, EC 1.3.1.72). Catalysed by Delta24-sterol reductase: FPSE_03059, FPSE_09657, FPSE_10291.
* Cholesterol <=> Desmosterol. Cholesterol + NADP+ <=> Desmosterol + H+ + NADPH (R01457, EC 1.3.1.72). Catalysed by Delta24-sterol reductase: FPSE_03059, FPSE_09657, FPSE_10291.
* Cholesterol <=> Cholesterol ester. Acyl-CoA + Cholesterol <=> CoA + Cholesterol ester (R01461, EC 2.3.1.26). Catalysed by sterol O-acyltransferase: FPSE_10216, FPSE_10942.
* Cholesterol ester => Cholesterol. Cholesterol ester + H2O <=> Cholesterol + Fatty acid (R01462, EC 3.1.1.13). Catalysed by lysosomal acid lipase/cholesteryl ester hydrolase: FPSE_06452; TAG lipase / steryl ester hydrolase / phospholipase A2 / LPA acyltransferase: FPSE_10579.

[Modules complete in this genome]
* Ergocalciferol biosynthesis, FPP => ergosterol/ergocalciferol (M00102)
